UDP-N-acetyl-alpha-D-glucosamine biosynthesis in Nocardiopsis algeriensis

Class: Nucleotide-sugar biosynthesis. Proteins placed by automatic annotation (unreviewed entries).

Sub-pathway: UDP-N-acetyl-alpha-D-glucosamine from N-acetyl-alpha-D-glucosamine 1-phosphate
Step 1 of 1: UDP-N-acetylglucosamine diphosphorylase (EC 2.7.7.23); glucosamine-1-phosphate N-acetyltransferase (EC 2.3.1.157). Genes: glmU (FHS13_000896, A0A841ILS0)
  N-acetyl-alpha-D-glucosamine 1-phosphate + UTP + H(+) = UDP-N-acetyl-alpha-D-glucosamine + diphosphate [RHEA:13509]
  alpha-D-glucosamine 1-phosphate + acetyl-CoA = N-acetyl-alpha-D-glucosamine 1-phosphate + CoA + H(+) [RHEA:13725]
